# Coenzyme metabolism > iron-sulfur cluster assembly machinery > mitochondrial ISC system > transfer phase > scaffold protein (NFU4/5)

Organism: Populus trichocarpa
Source: MapMan bin assignment (PLAZA 5.0)

Genes assigned to this bin (2):
- Potri.008G022000
- LOC7491628 (nifU-like protein 4, mitochondrial)

Identifier: 7.11.2.2.2
Parent bin: Coenzyme metabolism > iron-sulfur cluster assembly machinery > mitochondrial ISC system > transfer phase
